MapMan bin: External stimuli response > multi-stress > regulatory stress-responsive protein (TSPO)
Species: Zea mays
Database: MapMan bin assignment (MapMan store resource 537)
Identifier: 26.12.1
Parent bin: External stimuli response > multi-stress

Genes assigned to this bin (2):
- LOC100280949 (translocator protein homolog)
- LOC103629328 (translocator protein homolog)
